Organism: Nelumbo nucifera. Proteins placed by automatic annotation (unreviewed entries).

Sub-pathway: D-glucuronate from myo-inositol
Step 1 of 1: inositol oxygenase (EC 1.13.99.1). Genes: LOC104588229 (A0A1U7YVA9), LOC104588231 (A0A1U7ZAY3), LOC104604456 (A0A1U8AM13), HUJ06_026064 (A0A822XW89), HUJ06_002760 (A0A822ZIZ8), HUJ06_018838 (A0A822ZZF7)
  myo-inositol + O2 = D-glucuronate + H2O + H(+) [RHEA:23696]

Not placed at a step:
Other members. Genes: LOC104587839 (A0A1U7Z8B5)

Pathway: myo-inositol degradation into D-glucuronate (polyol metabolism) in Nelumbo nucifera.
